Organism: Apostichopus japonicus. Proteins placed by automatic annotation (unreviewed entries).

Sub-pathway: phosphatidylglycerol from CDP-diacylglycerol
Step 1 of 2: CDP-diacylglycerol--glycerol-3-phosphate 1-phosphatidyltransferase (EC 2.7.8.5). Genes: BSL78_01333 (A0A2G8LN71), BSL78_01332 (A0A2G8LNC5)
  a CDP-1,2-diacyl-sn-glycerol + sn-glycerol 3-phosphate = a 1,2-diacyl-sn-glycero-3-phospho-(1'-sn-glycero-3'-phosphate) + CMP + H(+) [RHEA:12593]

Pathway: phosphatidylglycerol biosynthesis (phospholipid metabolism) in Apostichopus japonicus.
